# Plant reproduction > gametogenesis > male gametophyt > E3 ubiquitin protein ligase (APD)

Organism: Arabidopsis thaliana
Source: MapMan bin assignment (MapMan store resource 532)

Genes assigned to this bin (4):
APD1, APD2, APD3, APD4

Identifier: 28.2.2.4
Parent bin: Plant reproduction > gametogenesis > male gametophyt
